A KEGG organism pathway
Organism: Ursus maritimus (polar bear) (Eukaryotes > Animals > Mammals > Carnivora)
Genes are placed on KEGG's reference pathway by orthology. The organism may not use every step.

Interactions and regulation (reference wiring, genes placed by orthology)
Endoxifen inhibits ESR1/ESR2.
Fulvestrant (JAN/USP/INN) inhibits ESR1/ESR2.
Estradiol-17beta has lost its interaction with ESR1/ESR2.
ESR1/ESR2 binds NCOA3 group (NCOA3, MED1, CARM1, 103663326 [CARM1]).
Estradiol-17beta activates GPER1.
GPER1 activates 103670935 [GNAS]/103670936 [GNAS].
103670935 [GNAS]/103670936 [GNAS] activates SRC and ADCY1 group (ADCY1, ADCY2, ADCY3, ADCY4, ADCY5, ADCY6, ADCY7, ADCY8, ADCY9).
SRC activates MMP2/MMP9.
MMP2/MMP9 activates HBEGF.
HBEGF activates HBEGF.
HBEGF activates EGFR.
EGFR activates SHC1 group (SHC1, SHC2, SHC3, SHC4) and PIK3CD group (PIK3CD, PIK3CA, PIK3CB, PIK3R1, PIK3R3, PIK3R2).
SHC1 group activates GRB2.
GRB2 activates SOS2/SOS1.
SOS2/SOS1 activates HRAS group (HRAS, KRAS, NRAS, 103669173 [HRAS]).
HRAS group activates ARAF/BRAF/RAF1.
ARAF/BRAF/RAF1 activates MAP2K1/MAP2K2 by phosphorylation.
MAP2K1/MAP2K2 activates MAPK3/MAPK1 by phosphorylation.
MAPK3/MAPK1 activates JUN and FOS by phosphorylation.
PIK3CD group indirectly activates AKT2/AKT3/AKT1.
AKT2/AKT3/AKT1 indirectly activates MTOR.
MTOR activates RPS6KB1/RPS6KB2.
RPS6KB1/RPS6KB2 activates NCOA3 group, ESR1/ESR2 and FOS/JUN/SP1 by phosphorylation.
NCOA3 group binds FOS/JUN/SP1.
ADCY1 group activates 3',5'-Cyclic AMP.
3',5'-Cyclic AMP activates PRKACB/PRKACA.
PRKACB/PRKACA inhibits ARAF/BRAF/RAF1 by phosphorylation.
PRKACB/PRKACA activates ESR1/ESR2, NCOA3 group, FOS/JUN/SP1 and RPS6KB1/RPS6KB2 by phosphorylation.
ESR1/ESR2 binds NCOR1.
IGF1 activates IGF1R.
IGF1R activates SHC1 group and PIK3CD group.
GPER1 binds PTK2 and SRC.
PTK2 binds SRC.
PTK2 activates PIK3CD group.
Tamoxifen (INN) activates GPER1.
ERBB2 activates SHC1 group and PIK3CD group.
NCOA3 group binds SRC.
SRC activates ESR1/ESR2, NCOA3 group and FOS/JUN/SP1 by phosphorylation.
MAPK14 group (MAPK14, MAPK13, MAPK11, MAPK12) activates ESR1/ESR2, NCOA3 group and FOS/JUN/SP1 by phosphorylation.
JAG1/JAG2 activates NOTCH1 group (NOTCH1, NOTCH2, NOTCH3, NOTCH4).
BCL2 inhibits BAX, BAD and BIK.
MAPK8/MAPK10/MAPK9 activates ESR1/ESR2, NCOA3 group and FOS/JUN/SP1 by phosphorylation.
MDM2 inhibits TP53.
TP53 activates 103666989 [CDKN2A], CDKN2C, CDKN1A and CDKN1B.
CDKN1A inhibits CDK4.
CDK4 inhibits RB1.
RB1 inhibits E2F1/E2F2/E2F3.
103666989 [CDKN2A] inhibits CDK4.
CDKN1B inhibits CDK4.
CDKN2C inhibits CDK4.
CCND1 activates CDK4.
DLL1/DLL3/DLL4 activates NOTCH1 group.

Genes
PIK3CD (103666874): phosphatidylinositol 4,5-bisphosphate 3-kinase catalytic subunit delta isoform [K00922; EC 2.7.1.153]
PIK3CA (103676125): phosphatidylinositol 4,5-bisphosphate 3-kinase catalytic subunit alpha isoform [K00922; EC 2.7.1.153]
PIK3CB (103678592): phosphatidylinositol 4,5-bisphosphate 3-kinase catalytic subunit beta isoform isoform X1 [K00922; EC 2.7.1.153]
MMP2 (103673901): 72 kDa type IV collagenase [K01398; EC 3.4.24.24]
MMP9 (103669705): matrix metalloproteinase-9 [K01403; EC 3.4.24.35]
CDK4 (103656694): cyclin-dependent kinase 4 [K02089; EC 2.7.11.22]
BAD (103679423): bcl2-associated agonist of cell death [K02158]
BAX (103657107): apoptosis regulator BAX isoform X1 [K02159]
BCL2 (103676164): apoptosis regulator Bcl-2 isoform X1 [K02161]
NOTCH1 (103675283): neurogenic locus notch homolog protein 1 [K02599]
PIK3R1 (103663617): phosphatidylinositol 3-kinase regulatory subunit alpha isoform X3 [K02649]
PIK3R3 (103670766): phosphatidylinositol 3-kinase regulatory subunit gamma [K02649]
PIK3R2 (103675162): phosphatidylinositol 3-kinase regulatory subunit beta [K02649]
103669173: LOW QUALITY PROTEIN: GTPase HRas-like [K02833]
HRAS (103671035): GTPase HRas isoform X3 [K02833]
SOS2 (103665409): son of sevenless homolog 2 isoform X1 [K03099]
SOS1 (103671891): son of sevenless homolog 1 isoform X1 [K03099]
GPER1 (103669929): G-protein coupled estrogen receptor 1 [K04246]
PRKACB (103662972): cAMP-dependent protein kinase catalytic subunit beta isoform X1 [K04345; EC 2.7.11.11]
PRKACA (103682183): cAMP-dependent protein kinase catalytic subunit alpha [K04345; EC 2.7.11.11]
EGFR (103674660): epidermal growth factor receptor [K04361; EC 2.7.10.1]
GRB2 (103665736): growth factor receptor-bound protein 2 [K04364]
BRAF (103669103): serine/threonine-protein kinase B-raf isoform X1 [K04365; EC 2.7.11.1]
RAF1 (103669540): RAF proto-oncogene serine/threonine-protein kinase isoform X1 [K04366; EC 2.7.11.1]
MAP2K1 (103679064): dual specificity mitogen-activated protein kinase kinase 1 [K04368; EC 2.7.12.2]
MAP2K2 (103681834): dual specificity mitogen-activated protein kinase kinase 2 [K04369; EC 2.7.12.2]
MAPK3 (103657827): mitogen-activated protein kinase 3 isoform X1 [K04371; EC 2.7.11.24]
MAPK1 (103669286): mitogen-activated protein kinase 1 [K04371; EC 2.7.11.24]
FOS (103671011): proto-oncogene c-Fos [K04379]
MAPK8 (103667893): mitogen-activated protein kinase 8 isoform X1 [K04440; EC 2.7.11.24]
MAPK10 (103676947): mitogen-activated protein kinase 10 isoform X1 [K04440; EC 2.7.11.24]
MAPK9 (103679990): mitogen-activated protein kinase 9 isoform X1 [K04440; EC 2.7.11.24]
MAPK14 (103665451): mitogen-activated protein kinase 14 isoform X1 [K04441; EC 2.7.11.24]
MAPK13 (103665538): mitogen-activated protein kinase 13 [K04441; EC 2.7.11.24]
MAPK11 (103674004): mitogen-activated protein kinase 11 [K04441; EC 2.7.11.24]
MAPK12 (103674115): mitogen-activated protein kinase 12 [K04441; EC 2.7.11.24]
JUN (103670861): transcription factor AP-1 [K04448]
TP53 (103660368): cellular tumor antigen p53 isoform X1 [K04451]
AKT2 (103661038): RAC-beta serine/threonine-protein kinase isoform X1 [K04456; EC 2.7.11.1]
AKT3 (103666688): RAC-gamma serine/threonine-protein kinase isoform X1 [K04456; EC 2.7.11.1]
AKT1 (103676878): RAC-alpha serine/threonine-protein kinase [K04456; EC 2.7.11.1]
CCND1 (103671139): G1/S-specific cyclin-D1 [K04503]
103670935: guanine nucleotide-binding protein G(s) subunit alpha [K04632]
103670936: guanine nucleotide-binding protein G(s) subunit alpha [K04632]
NCOR1 (103658515): nuclear receptor corepressor 1 isoform X1 [K04650]
SP1 (103675530): transcription factor Sp1 [K04684]
RPS6KB1 (103667329): ribosomal protein S6 kinase beta-1 isoform X1 [K04688; EC 2.7.11.1]
RPS6KB2 (103679516): ribosomal protein S6 kinase beta-2 isoform X1 [K04688; EC 2.7.11.1]
ERBB2 (103661560): receptor tyrosine-protein kinase erbB-2 [K05083; EC 2.7.10.1]
IGF1R (103660044): insulin-like growth factor 1 receptor [K05087; EC 2.7.10.1]
IGF1 (103676495): insulin-like growth factor I isoform X1 [K05459]
ABCB11 (103659533): bile salt export pump [K05664]
SRC (103669776): proto-oncogene tyrosine-protein kinase Src [K05704; EC 2.7.10.2]
PTK2 (103670589): focal adhesion kinase 1 isoform X1 [K05725; EC 2.7.10.2]
103663326: histone-arginine methyltransferase CARM1-like isoform X1 [K05931; EC 2.1.1.319]
CARM1 (103678716): histone-arginine methyltransferase CARM1 isoform X1 [K05931; EC 2.1.1.319]
DLL1 (103660784): delta-like protein 1 isoform X1 [K06051]
DLL3 (103661087): delta-like protein 3 [K06051]
DLL4 (103673543): delta-like protein 4 [K06051]
JAG1 (103674543): protein jagged-1 [K06052]
SHC1 (103668383): SHC-transforming protein 1 isoform X2 [K06279]
RB1 (103677688): retinoblastoma-associated protein [K06618]
E2F3 (103678383): transcription factor E2F3 isoform X1 [K06620]
103666989: cyclin-dependent kinase inhibitor 2A [K06621]
CDKN2C (103670732): cyclin-dependent kinase 4 inhibitor C [K06622]
CDKN1B (103677760): cyclin-dependent kinase inhibitor 1B [K06624]
CDKN1A (103665536): cyclin-dependent kinase inhibitor 1 isoform X1 [K06625]
MDM2 (103656869): E3 ubiquitin-protein ligase Mdm2 [K06643; EC 2.3.2.27]
MTOR (103666660): serine/threonine-protein kinase mTOR [K07203; EC 2.7.11.1]
KRAS (103665244): GTPase KRas isoform X1 [K07827]
NRAS (103669422): GTPase NRas [K07828]
ADCY1 (103674675): adenylate cyclase type 1 [K08041; EC 4.6.1.1]
ADCY2 (103679250): adenylate cyclase type 2 [K08042; EC 4.6.1.1]
ADCY3 (103671685): adenylate cyclase type 3 [K08043; EC 4.6.1.1]
ADCY4 (103679331): adenylate cyclase type 4 isoform X2 [K08044; EC 4.6.1.1]
ADCY5 (103678826): adenylate cyclase type 5 [K08045; EC 4.6.1.1]
ADCY6 (103675618): adenylate cyclase type 6 [K08046; EC 4.6.1.1]
ADCY7 (103673916): adenylate cyclase type 7 isoform X1 [K08047; EC 4.6.1.1]
ADCY8 (103661704): adenylate cyclase type 8 [K08048; EC 4.6.1.1]
ADCY9 (103668547): adenylate cyclase type 9 [K08049; EC 4.6.1.1]
HBEGF (103663938): proheparin-binding EGF-like growth factor [K08523]
ESR1 (103666963): estrogen receptor [K08550]
ESR2 (103672317): estrogen receptor beta isoform X1 [K08551]
ARAF (103664348): serine/threonine-protein kinase A-Raf [K08845; EC 2.7.11.1]
E2F2 (103666789): transcription factor E2F2 isoform X1 [K09389]
NCOA3 (103669689): nuclear receptor coactivator 3 isoform X1 [K11256; EC 2.3.1.48]
MED1 (103661451): LOW QUALITY PROTEIN: mediator of RNA polymerase II transcription subunit 1 [K15144]
SHC2 (103681753): SHC-transforming protein 2 isoform X1 [K17447]
SHC3 (103663185): SHC-transforming protein 3 isoform X1 [K17448]
SHC4 (103676722): SHC-transforming protein 4 [K17449]
E2F1 (103674455): transcription factor E2F1 [K17454]
BIK (103674049): Bcl-2-interacting killer [K18452]
NOTCH2 (103677132): neurogenic locus notch homolog protein 2 [K20994]
NOTCH3 (103677204): neurogenic locus notch homolog protein 3 [K20995]
NOTCH4 (103682271): neurogenic locus notch homolog protein 4 [K20996]
JAG2 (103676906): protein jagged-2 [K21635]

Name of this pathway: Endocrine resistance - Ursus maritimus (polar bear)
KEGG pathway umr01522
Class: Human Diseases > Drug resistance: antineoplastic

Endocrine therapy is a key treatment strategy to control or eradicate hormone-responsive breast cancer. The most commonly used endocrine therapy agents are selective estrogen receptor modulators (SERMs, e.g. tamoxifen), estrogen synthesis inhibitors (e.g. aromatase inhibitors (AIs) such as anastrozole, letrozole, and exemestane), and selective estrogen receptor down-regulators (SERDs, e.g. fulvestrant). However, resistance to these agents has become a major clinical obstacle. Mechanisms of endocrine resistance include loss of ER-alpha expression, altered expression of coactivators or coregulators that play a critical role in ER-mediated gene transcription, ligand-independent growth factor signaling cascades that activate kinases and ER-phosphorylation, altered availability of active tamoxifen metabolites regulated by drug-metabolizing enzymes, such as CYP2D6, and deregulation of the cell cycle and apoptotic machinery.

Related pathways
Drug metabolism - cytochrome P450; MAPK signaling pathway; cAMP signaling pathway; Cell cycle; PI3K-Akt signaling pathway; Apoptosis; Notch signaling pathway; Ovarian steroidogenesis
